Organism: Sinobacterium caligoides. Proteins placed by automatic annotation (unreviewed entries).

Sub-pathway: lipid IV(A) from (3R)-3-hydroxytetradecanoyl-[acyl-carrier-protein] and UDP-N-acetyl-alpha-D-glucosamine
Step 1 of 6: acyl-[acyl-carrier-protein]--UDP-N-acetylglucosamine O-acyltransferase (EC 2.3.1.129). Genes: lpxA (EDC56_1459, A0A3N2DMJ8)
  a (3R)-hydroxyacyl-[ACP] + UDP-N-acetyl-alpha-D-glucosamine = a UDP-3-O-[(3R)-3-hydroxyacyl]-N-acetyl-alpha-D-glucosamine + holo-[ACP] [RHEA:67812]
Step 2 of 6: UDP-3-O-acyl-N-acetylglucosamine deacetylase (EC 3.5.1.108). Genes: lpxC (EDC56_3918, A0A3N2D4P8)
  a UDP-3-O-[(3R)-3-hydroxyacyl]-N-acetyl-alpha-D-glucosamine + H2O = a UDP-3-O-[(3R)-3-hydroxyacyl]-alpha-D-glucosamine + acetate [RHEA:67816]
Step 4 of 6: UDP-2,3-diacylglucosamine diphosphatase (EC 3.6.1.54). Genes: lpxH (EDC56_0171, A0A3N2DXW5)
  UDP-2-N,3-O-bis[(3R)-3-hydroxytetradecanoyl]-alpha-D-glucosamine + H2O = 2-N,3-O-bis[(3R)-3-hydroxytetradecanoyl]-alpha-D-glucosaminyl 1-phosphate + UMP + 2 H(+) [RHEA:25213]
Step 6 of 6: tetraacyldisaccharide 4'-kinase (EC 2.7.1.130). Genes: lpxK (EDC56_2928, A0A3N2DKP5)
  a lipid A disaccharide + ATP = a lipid IVA + ADP + H(+) [RHEA:67840]

Pathway: lipid IV(A) biosynthesis (glycolipid biosynthesis) in Sinobacterium caligoides.
